Organism: Amnibacterium flavum. Proteins placed by automatic annotation (unreviewed entries).

Sub-pathway: UDP-alpha-D-glucuronate from UDP-alpha-D-glucose
Step 1 of 1: UDP-glucose 6-dehydrogenase (EC 1.1.1.22). Genes: DDQ50_05395 (A0A2V1HUC1), DDQ50_01210 (A0A2V1HUN3)
  UDP-alpha-D-glucose + 2 NAD(+) + H2O = UDP-alpha-D-glucuronate + 2 NADH + 3 H(+) [RHEA:23596]

Pathway: UDP-alpha-D-glucuronate biosynthesis (nucleotide-sugar biosynthesis) in Amnibacterium flavum.
